A KEGG organism pathway
Organism: Nocardioides sp. JS614 (Prokaryotes > Bacteria > Actinomycetota > Nocardioides)
Genes are placed on KEGG's reference pathway by orthology. The organism may not use every step.

[Reaction sequence 1 (genes listed for only part of it)]
1. GTP => 2,5-Diamino-6-(5-phospho-D-ribosylamino)pyrimidin-4(3H)-one. GTP + 4 H2O <=> Formate + 2,5-Diamino-6-(5-phospho-D-ribosylamino)pyrimidin-4(3H)-one + 2 Orthophosphate (R00425, EC 3.5.4.25). Catalysed by GTP cyclohydrolase II: Noca_0866, Noca_1684; 3,4-dihydroxy 2-butanone 4-phosphate synthase / GTP cyclohydrolase II: Noca_2449.
2. 2,5-Diamino-6-(5-phospho-D-ribosylamino)pyrimidin-4(3H)-one => 5-Amino-6-(5'-phosphoribosylamino)uracil. 2,5-Diamino-6-(5-phospho-D-ribosylamino)pyrimidin-4(3H)-one + H2O <=> 5-Amino-6-(5'-phosphoribosylamino)uracil + Ammonia (R03459, EC 3.5.4.26). Catalysed by diaminohydroxyphosphoribosylaminopyrimidine deaminase / 5-amino-6-(5-phosphoribosylamino)uracil reductase: Noca_2447.
3. 5-Amino-6-(5'-phosphoribosylamino)uracil => 5-Amino-6-(5'-phospho-D-ribitylamino)uracil. 5-Amino-6-(5'-phospho-D-ribitylamino)uracil + NADP+ <=> 5-Amino-6-(5'-phosphoribosylamino)uracil + NADPH + H+ (R03458, EC 1.1.1.193). Catalysed by diaminohydroxyphosphoribosylaminopyrimidine deaminase / 5-amino-6-(5-phosphoribosylamino)uracil reductase: Noca_2447.
4. 5-Amino-6-(5'-phospho-D-ribitylamino)uracil => 5-Amino-6-(1-D-ribitylamino)uracil. Reaction R07280. No gene is listed for this step.
5. New starting compound: D-Ribulose 5-phosphate => L-3,4-Dihydroxybutan-2-one 4-phosphate. D-Ribulose 5-phosphate <=> L-3,4-Dihydroxybutan-2-one 4-phosphate + Formate (R07281, EC 4.1.99.12). Catalysed by 3,4-dihydroxy 2-butanone 4-phosphate synthase / GTP cyclohydrolase II: Noca_2449.
6. 5-Amino-6-(1-D-ribitylamino)uracil + L-3,4-Dihydroxybutan-2-one 4-phosphate => 6,7-Dimethyl-8-(D-ribityl)lumazine. 5-Amino-6-(1-D-ribitylamino)uracil + L-3,4-Dihydroxybutan-2-one 4-phosphate <=> 6,7-Dimethyl-8-(D-ribityl)lumazine + 2 H2O + Orthophosphate (R04457, EC 2.5.1.78). Catalysed by 6,7-dimethyl-8-ribityllumazine synthase: Noca_2450.
7. 6,7-Dimethyl-8-(D-ribityl)lumazine => Riboflavin. 2 6,7-Dimethyl-8-(D-ribityl)lumazine <=> Riboflavin + 5-Amino-6-(1-D-ribitylamino)uracil (R00066, EC 2.5.1.9). Catalysed by riboflavin synthase: Noca_2448.
8. Riboflavin => FMN. ATP + Riboflavin <=> ADP + FMN (R00549, EC 2.7.1.26). Catalysed by riboflavin kinase / FMN adenylyltransferase: Noca_3187.
9. FMN => FAD. ATP + FMN <=> Diphosphate + FAD (R00161, EC 2.7.7.2). Catalysed by riboflavin kinase / FMN adenylyltransferase: Noca_3187.

[Further reactions]
Reduced FMN => Dimethylbenzimidazole. Reduced FMN + Oxygen <=> Dimethylbenzimidazole + D-Erythrose 4-phosphate + H2O (R09083, EC 1.13.11.79). Catalysed by 5,6-dimethylbenzimidazole synthase: Noca_3407.
FMN => Reduced FMN. Reduced FMN + NADP+ <=> FMN + NADPH + H+ (R05706, EC 1.5.1.38). Catalysed by FMN reductase: Noca_2598.

Name of this pathway: Riboflavin metabolism - Nocardioides sp. JS614
KEGG pathway nca00740
Class: Metabolism > Metabolism of cofactors and vitamins
